A KEGG organism pathway
Organism: Glutamicibacter mysorens (Prokaryotes > Bacteria > Actinomycetota > Glutamicibacter)
Genes are placed on KEGG's reference pathway by orthology. The organism may not use every step.

## Reaction sequence 1
1. Tetrahydrofolate <=> 5,10-Methylenetetrahydrofolate. 5,10-Methylenetetrahydrofolate + Glycine + H2O <=> Tetrahydrofolate + L-Serine (R00945, EC 2.1.2.1). Catalysed by glycine hydroxymethyltransferase: XH9_12060, XH9_12575.
2. 5,10-Methylenetetrahydrofolate <=> 5,10-Methenyltetrahydrofolate. 5,10-Methylenetetrahydrofolate + NADP+ <=> 5,10-Methenyltetrahydrofolate + NADPH (R01220, EC 1.5.1.5). Catalysed by methylenetetrahydrofolate dehydrogenase (NADP+) / methenyltetrahydrofolate cyclohydrolase: XH9_05135, XH9_09755.
3. 5,10-Methenyltetrahydrofolate <=> 10-Formyltetrahydrofolate. 5,10-Methenyltetrahydrofolate + H2O <=> 10-Formyltetrahydrofolate + H+ (R01655, EC 3.5.4.9). Catalysed by methylenetetrahydrofolate dehydrogenase (NADP+) / methenyltetrahydrofolate cyclohydrolase: XH9_05135, XH9_09755; methenyltetrahydrofolate cyclohydrolase: XH9_09750.
4. 10-Formyltetrahydrofolate <=> Tetrahydrofolate. Tetrahydrofolate + Formate + ATP <=> ADP + Orthophosphate + 10-Formyltetrahydrofolate (R00943, EC 6.3.4.3). Catalysed by formate--tetrahydrofolate ligase: XH9_05465.

## Reaction sequence 2
1. Choline => Betaine aldehyde. Choline + Oxygen <=> Betaine aldehyde + Hydrogen peroxide (R01022, EC 1.1.3.17). Catalysed by choline oxidase: XH9_05025.
2. Betaine aldehyde => Betaine. Betaine aldehyde + NAD+ + H2O <=> Betaine + NADH + 2 H+ (R02565, EC 1.2.1.8). Catalysed by betaine-aldehyde dehydrogenase: XH9_05030, XH9_12620. Alternatively: Betaine aldehyde + NADP+ + H2O <=> Betaine + NADPH + 2 H+ (R02566, EC 1.2.1.8). Catalysed by betaine-aldehyde dehydrogenase: XH9_05030, XH9_12620. Alternatively: Betaine aldehyde + Oxygen + H2O <=> Betaine + Hydrogen peroxide (R08211, EC 1.1.3.17). Catalysed by choline oxidase: XH9_05025.

## Reaction sequence 3 (genes listed for only part of it)
1. L-Methionine => S-Adenosyl-L-methionine. Orthophosphate + Diphosphate + S-Adenosyl-L-methionine <=> ATP + L-Methionine + H2O (R00177, EC 2.5.1.6). Catalysed by S-adenosylmethionine synthetase: metK (XH9_00110).
2. S-Adenosyl-L-methionine => S-Adenosyl-L-homocysteine. S-Adenosyl-L-methionine + DNA cytosine <=> S-Adenosyl-L-homocysteine + 5-Methylcytosine in DNA (R04858, EC 2.1.1.37). Catalysed by DNA (cytosine-5)-methyltransferase 1: dcm (XH9_10100).
3. S-Adenosyl-L-homocysteine => L-Homocysteine. Reaction R00192. No gene is listed for this step.
4. L-Serine + L-Homocysteine => L-Cystathionine. L-Serine + L-Homocysteine <=> L-Cystathionine + H2O (R01290, EC 4.2.1.22). Catalysed by cystathionine beta-synthase: XH9_13620.

## Further reactions
  Tetrahydrofolate + N,N-Dimethylglycine => 5,10-Methylenetetrahydrofolate + Sarcosine. N,N-Dimethylglycine + Tetrahydrofolate + Oxygen <=> Sarcosine + 5,10-Methylenetetrahydrofolate + Hydrogen peroxide (R01564, EC 1.5.3.10). Catalysed by dimethylglycine oxidase: XH9_09775.
  Tetrahydrofolate <=> 5,10-Methylenetetrahydrofolate. [Protein]-S8-aminomethyldihydrolipoyllysine + Tetrahydrofolate <=> Dihydrolipoylprotein + 5,10-Methylenetetrahydrofolate + Ammonia (R04125, EC 2.1.2.10). Catalysed by glycine cleavage system T protein (aminomethyltransferase): gcvT (XH9_12565).
  5,10-Methylenetetrahydrofolate <=> Dihydrofolate. dUMP + 5,10-Methylenetetrahydrofolate <=> Dihydrofolate + dTMP (R02101, EC 2.1.1.45). Catalysed by thymidylate synthase: XH9_13715.
  Dihydrofolate <=> Tetrahydrofolate. Tetrahydrofolate + NAD+ <=> Dihydrofolate + NADH + H+ (R00936, EC 1.5.1.3). Catalysed by dihydrofolate reductase: XH9_13710.
  Dihydrofolate <=> Tetrahydrofolate. Tetrahydrofolate + NADP+ <=> Dihydrofolate + NADPH + H+ (R00939, EC 1.5.1.3). Catalysed by dihydrofolate reductase: XH9_13710.
  5,10-Methenyltetrahydrofolate => Folinic acid. Folinic acid <=> 5,10-Methenyltetrahydrofolate + H2O (R02300, EC 2.1.2.10). Catalysed by glycine cleavage system T protein (aminomethyltransferase): gcvT.
  Folinic acid => 5,10-Methenyltetrahydrofolate. ATP + Folinic acid + H+ <=> ADP + Orthophosphate + 5,10-Methenyltetrahydrofolate (R02301, EC 6.3.3.2). Catalysed by 5-formyltetrahydrofolate cyclo-ligase: XH9_14295.
  5,10-Methenyltetrahydrofolate => Tetrahydrofolate. 5'-Phosphoribosylglycinamide + 5,10-Methenyltetrahydrofolate + H2O <=> 5'-Phosphoribosyl-N-formylglycinamide + Tetrahydrofolate (R04326, EC 2.1.2.2). Catalysed by phosphoribosylglycinamide formyltransferase 1: purN (XH9_05570).
  10-Formyltetrahydrofolate => Tetrahydrofolate. 10-Formyltetrahydrofolate + H2O <=> Formate + Tetrahydrofolate (R00944, EC 3.5.1.10). Catalysed by formyltetrahydrofolate deformylase: purU (XH9_05145), purU (XH9_09810), purU (XH9_12085).
  10-Formyltetrahydrofolate <=> Tetrahydrofolate. 10-Formyltetrahydrofolate + 5'-Phosphoribosylglycinamide <=> Tetrahydrofolate + 5'-Phosphoribosyl-N-formylglycinamide (R04325, EC 2.1.2.2). Catalysed by phosphoribosylglycinamide formyltransferase 1: purN.
  10-Formyltetrahydrofolate <=> Tetrahydrofolate. 10-Formyltetrahydrofolate + 1-(5'-Phosphoribosyl)-5-amino-4-imidazolecarboxamide <=> Tetrahydrofolate + 1-(5'-Phosphoribosyl)-5-formamido-4-imidazolecarboxamide (R04560, EC 2.1.2.3). Catalysed by phosphoribosylaminoimidazolecarboxamide formyltransferase / IMP cyclohydrolase: purH (XH9_05520).
  Folate => Tetrahydrofolate. Tetrahydrofolate + 2 NAD+ <=> Folate + 2 NADH + 2 H+ (R00937, EC 1.5.1.3). Catalysed by dihydrofolate reductase: XH9_13710.
  Folate => Tetrahydrofolate. Tetrahydrofolate + 2 NADP+ <=> Folate + 2 NADPH + 2 H+ (R00940, EC 1.5.1.3). Catalysed by dihydrofolate reductase: XH9_13710.
  Folate <=> Dihydrofolate. Dihydrofolate + NAD+ <=> Folate + NADH + H+ (R02235, EC 1.5.1.3). Catalysed by dihydrofolate reductase: XH9_13710.
  Folate <=> Dihydrofolate. Dihydrofolate + NADP+ <=> Folate + NADPH + H+ (R02236, EC 1.5.1.3). Catalysed by dihydrofolate reductase: XH9_13710.

## Other genes on the map
  gcvP (XH9_12560): aminomethyl-transferring glycine dehydrogenase [K00281; EC 1.4.4.2]
  lpdA (XH9_15270): dihydrolipoyl dehydrogenase [K00382; EC 1.8.1.4]
  gcvH (XH9_12570): glycine cleavage system protein GcvH [K02437]

This pathway is One carbon pool by folate - Glutamicibacter mysorens.
KEGG pathway gmy00670
Class: Metabolism > Metabolism of cofactors and vitamins

## Modules complete in this genome
  C1-unit interconversion, prokaryotes (M00140)
  Betaine biosynthesis, choline => betaine (M00555)
  Glycine cleavage system (M00621)
